A KEGG organism pathway
Organism: Acinetobacter calcoaceticus (Prokaryotes > Bacteria > other Gammaproteobacteria > Acinetobacter)
The steps and any description are KEGG's general ones. This genome's genes are matched to them by orthology.

Reaction sequence 1
1. Oxaloacetate + Propanoyl-CoA <=> 2-Methylcitrate. 2-Methylcitrate + CoA <=> Propanoyl-CoA + Oxaloacetate + H2O (R00931, EC 2.3.3.5). Catalysed by 2-methylcitrate synthase: BUM88_00320.
2. 2-Methylcitrate => 2-Methyl-trans-aconitate. 2-Methylcitrate <=> 2-Methyl-trans-aconitate + H2O (R11263, EC 4.2.1.117). Catalysed by 2-methylcitrate dehydratase (2-methyl-trans-aconitate forming): BUM88_00325.
3. 2-Methyl-trans-aconitate <=> (Z)-But-2-ene-1,2,3-tricarboxylate (R11264, EC 5.3.3.-). Catalysed by 2-methylaconitate isomerase: BUM88_15885.
4. (Z)-But-2-ene-1,2,3-tricarboxylate <=> (2S,3R)-3-Hydroxybutane-1,2,3-tricarboxylate. (2S,3R)-3-Hydroxybutane-1,2,3-tricarboxylate <=> (Z)-But-2-ene-1,2,3-tricarboxylate + H2O (R04425, EC 4.2.1.99). Catalysed by aconitate hydratase 2 / 2-methylisocitrate dehydratase: BUM88_12115.
5. (2S,3R)-3-Hydroxybutane-1,2,3-tricarboxylate <=> Succinate. (2S,3R)-3-Hydroxybutane-1,2,3-tricarboxylate <=> Pyruvate + Succinate (R00409, EC 4.1.3.30). Catalysed by methylisocitrate lyase: BUM88_00315.
6. Succinate => Fumarate. Quinone + Succinate <=> Hydroquinone + Fumarate (R02164, EC 1.3.5.1). Catalysed by succinate dehydrogenase flavoprotein subunit: BUM88_15595; succinate dehydrogenase iron-sulfur subunit: sdhB (BUM88_15590); succinate dehydrogenase cytochrome b subunit: BUM88_15605; succinate dehydrogenase membrane anchor subunit: BUM88_15600.
7. Fumarate => (S)-Malate. (S)-Malate <=> Fumarate + H2O (R01082, EC 4.2.1.2). Catalysed by fumarate hydratase, class I: BUM88_02370; fumarate hydratase, class II: BUM88_11380.
8. (S)-Malate => Oxaloacetate. (S)-Malate + NAD+ <=> Oxaloacetate + NADH + H+ (R00342, EC 1.1.1.37). Catalysed by malate dehydrogenase: BUM88_17095. Alternatively: (S)-Malate + Quinone <=> Oxaloacetate + Hydroquinone (R00361, EC 1.1.5.4). Catalysed by malate dehydrogenase (quinone): BUM88_04440.

Further reactions
  Propanoyl-CoA <=> Propenoyl-CoA. Electron-transferring flavoprotein + Propanoyl-CoA <=> Reduced electron-transferring flavoprotein + Propenoyl-CoA (R04432, EC 1.3.8.1). Catalysed by butyryl-CoA dehydrogenase: BUM88_00500.
  Propenoyl-CoA <=> 3-Hydroxypropionyl-CoA. 3-Hydroxypropionyl-CoA <=> Propenoyl-CoA + H2O (R03045, EC 4.2.1.17). Catalysed by enoyl-CoA hydratase: BUM88_06205, BUM88_00505, BUM88_07085; 3-hydroxyacyl-CoA dehydrogenase / enoyl-CoA hydratase / 3-hydroxybutyryl-CoA epimerase: BUM88_16420; 3-hydroxyacyl-CoA dehydrogenase / enoyl-CoA hydratase / 3-hydroxybutyryl-CoA epimerase / enoyl-CoA isomerase: BUM88_01440.
  3-Oxopropanoate => Acetyl-CoA. 3-Oxopropanoate + CoA + NAD+ <=> Acetyl-CoA + CO2 + NADH + H+ (R00705, EC 1.2.1.18, 1.2.1.27). Catalysed by malonate-semialdehyde dehydrogenase (acetylating) / methylmalonate-semialdehyde dehydrogenase: BUM88_10180, BUM88_00485.
  3-Oxopropanoate => Acetyl-CoA. 3-Oxopropanoate + CoA + NADP+ <=> Acetyl-CoA + CO2 + NADPH + H+ (R00706, EC 1.2.1.18). Catalysed by malonate-semialdehyde dehydrogenase (acetylating) / methylmalonate-semialdehyde dehydrogenase: BUM88_10180, BUM88_00485.
  Propanoyl-CoA => (S)-Methylmalonyl-CoA. ATP + Propanoyl-CoA + HCO3- <=> ADP + Orthophosphate + (S)-Methylmalonyl-CoA (R01859, EC 6.4.1.3). Catalysed by acetyl-CoA/propionyl-CoA/long-chain acyl-CoA carboxylase, biotin carboxylase, biotin carboxyl carrier protein: BUM88_06530.
  Propanoyl-CoA <=> Propionyladenylate. Propionyladenylate + CoA <=> AMP + Propanoyl-CoA (R00926, EC 6.2.1.1). Catalysed by acetyl-CoA synthetase: BUM88_18720, BUM88_00495.
  Propionyladenylate <=> Propanoate. ATP + Propanoate <=> Diphosphate + Propionyladenylate (R01354, EC 6.2.1.1). Catalysed by acetyl-CoA synthetase: BUM88_18720, BUM88_00495.
  Propanoyl phosphate <=> Propanoyl-CoA. Propanoyl-CoA + Orthophosphate <=> Propanoyl phosphate + CoA (R00921, EC 2.3.1.8). Catalysed by phosphate acetyltransferase: BUM88_02375.
  Enzyme N6-(dihydrolipoyl)lysine => Enzyme N6-(lipoyl)lysine. Enzyme N6-(dihydrolipoyl)lysine + NAD+ <=> Enzyme N6-(lipoyl)lysine + NADH + H+ (R07618, EC 1.8.1.4). Catalysed by dihydrolipoyl dehydrogenase: BUM88_16850, BUM88_09175, BUM88_15565.
  Propanoate <=> Propanoyl phosphate. ATP + Propanoate <=> ADP + Propanoyl phosphate (R01353, EC 2.7.2.1). Catalysed by acetate kinase: BUM88_02380.
  3-Oxopropanoate <=> beta-Alanine. L-Alanine + 3-Oxopropanoate <=> Pyruvate + beta-Alanine (R00907, EC 2.6.1.18). Catalysed by beta-alanine--pyruvate transaminase: BUM88_10185.
  beta-Alanine <=> 3-Oxopropanoate. beta-Alanine + 2-Oxoglutarate <=> 3-Oxopropanoate + L-Glutamate (R00908, EC 2.6.1.19). Catalysed by 4-aminobutyrate aminotransferase: BUM88_18530.
  Acetyl-CoA => Malonyl-CoA. ATP + Acetyl-CoA + HCO3- <=> ADP + Orthophosphate + Malonyl-CoA (R00742, EC 6.4.1.2). Catalysed by acetyl-CoA carboxylase, biotin carboxylase subunit: BUM88_11545; acetyl-CoA carboxylase carboxyl transferase subunit alpha: BUM88_02995; acetyl-CoA carboxylase carboxyl transferase subunit beta: BUM88_16495; acetyl-CoA carboxylase biotin carboxyl carrier protein: BUM88_11540; acetyl-CoA/propionyl-CoA/long-chain acyl-CoA carboxylase, biotin carboxylase, biotin carboxyl carrier protein: BUM88_06530.
  (S)-Methylmalonate semialdehyde => Propanoyl-CoA. (S)-Methylmalonate semialdehyde + CoA + NAD+ <=> Propanoyl-CoA + CO2 + NADH + H+ (R00935, EC 1.2.1.27). Catalysed by malonate-semialdehyde dehydrogenase (acetylating) / methylmalonate-semialdehyde dehydrogenase: BUM88_10180, BUM88_00485.
  Succinate <=> Succinyl-CoA. ATP + Succinate + CoA <=> ADP + Orthophosphate + Succinyl-CoA (R00405, EC 6.2.1.5). Catalysed by succinyl-CoA synthetase alpha subunit: BUM88_15555; succinyl-CoA synthetase beta subunit: BUM88_15560.
  Hydroxyacetone => Propane-1,2-diol. Propane-1,2-diol + NAD+ <=> Hydroxyacetone + NADH + H+ (R10717, EC 1.1.1.6). Catalysed by glycerol dehydrogenase: BUM88_09880.
  (S)-Lactaldehyde <=> Methylglyoxal. (S)-Lactaldehyde + NAD+ <=> Methylglyoxal + NADH + H+ (R10715, EC 1.1.1.6). Catalysed by glycerol dehydrogenase: BUM88_09880.

Name of this pathway: Propanoate metabolism - Acinetobacter calcoaceticus
KEGG pathway acal00640
Class: Metabolism > Carbohydrate metabolism

Modules complete in this genome
  Methylcitrate cycle (M00982)
